Clusters of the STRING functional association network
Organism: Methanoregula boonei 6A8
Each line gives the genes, then the name.

MBOO_RS01425, MBOO_RS01430, MBOO_RS01435, MBOO_RS01440, MBOO_RS01800, MBOO_RS01805, dndE, dndD, dndC, dndB, MBOO_RS03275, MBOO_RS03280, MBOO_RS03285, MBOO_RS03290, MBOO_RS03300, MBOO_RS06885, MBOO_RS06890, MBOO_RS06895, MBOO_RS06900, MBOO_RS13055, MBOO_RS13900, MBOO_RS06920, MBOO_RS06925, MBOO_RS11965, MBOO_RS11970, MBOO_RS11975, MBOO_RS11980 -> Mostly uncharacterized, incl. Protein kinase domain, and Von Willebrand factor (vWF) type A domain
MBOO_RS01800, MBOO_RS01805, dndE, dndD, dndC, dndB, MBOO_RS03275, MBOO_RS03280, MBOO_RS03285, MBOO_RS03290, MBOO_RS03300, MBOO_RS06885, MBOO_RS06890, MBOO_RS06895, MBOO_RS06900, MBOO_RS13055, MBOO_RS13900, MBOO_RS06920, MBOO_RS06925 -> Mixed, incl. Protein kinase domain, and Von Willebrand factor (vWF) type A domain
MBOO_RS03275, MBOO_RS03280, MBOO_RS03285, MBOO_RS03290, MBOO_RS03300, MBOO_RS06885, MBOO_RS06890, MBOO_RS06895, MBOO_RS06900, MBOO_RS13055, MBOO_RS13900, MBOO_RS06920, MBOO_RS06925 -> Mixed, incl. Protein kinase domain, and Von Willebrand factor (vWF) type A domain
MBOO_RS06890, MBOO_RS06895, MBOO_RS06900, MBOO_RS13055, MBOO_RS13900, MBOO_RS06920, MBOO_RS06925 -> Mixed, incl. B12 binding domain, and Protein kinase domain
MBOO_RS00510, MBOO_RS04020, MBOO_RS08935, MBOO_RS09070, MBOO_RS13205 -> Fatty acid biosynthesis, and Superoxide dismutase activity
MBOO_RS03275, MBOO_RS03280, MBOO_RS03285, MBOO_RS03290, MBOO_RS03300 -> Mixed, incl. IPT domain, and Protein kinase domain
MBOO_RS01800, MBOO_RS01805, dndE, dndD, dndC, dndB -> Sulfate reduction, and Coiled coil
MBOO_RS00980, MBOO_RS00985, sixA, MBOO_RS14110, MBOO_RS12895, MBOO_RS01790, MBOO_RS01795, MBOO_RS02420, tsaA, MBOO_RS02430, MBOO_RS03730, MBOO_RS04025, Mboo_0773, MBOO_RS04355, MBOO_RS04710, MBOO_RS04715, MBOO_RS04720, MBOO_RS05105, MBOO_RS05110, MBOO_RS05120, MBOO_RS05235, MBOO_RS05240, MBOO_RS05245, MBOO_RS05250, MBOO_RS05255, Mboo_1029, MBOO_RS05380, MBOO_RS05385, MBOO_RS05390, MBOO_RS05395, MBOO_RS05640, MBOO_RS05645, MBOO_RS14080, MBOO_RS08970, MBOO_RS11705 -> Mixed, incl. DNA modification, and HxlR-like helix-turn-helix
MBOO_RS00980, MBOO_RS00985, sixA, MBOO_RS14110, MBOO_RS12895, MBOO_RS01790, MBOO_RS01795, MBOO_RS03730, MBOO_RS04025, Mboo_0773, MBOO_RS04355, MBOO_RS04710, MBOO_RS04715, MBOO_RS04720, MBOO_RS05105, MBOO_RS05110, MBOO_RS05120, Mboo_1029, MBOO_RS05380, MBOO_RS05385, MBOO_RS05390, MBOO_RS05395, MBOO_RS05640, MBOO_RS05645, MBOO_RS14080, MBOO_RS08970, MBOO_RS11705 -> Mixed, incl. DNA modification, and HxlR-like helix-turn-helix
MBOO_RS00980, MBOO_RS00985, MBOO_RS03730, MBOO_RS04355, MBOO_RS04710, MBOO_RS04715, MBOO_RS04720, MBOO_RS05105, MBOO_RS05110, MBOO_RS05120, Mboo_1029, MBOO_RS05380, MBOO_RS05385, MBOO_RS05390, MBOO_RS05395, MBOO_RS05640, MBOO_RS05645, MBOO_RS14080, MBOO_RS08970, MBOO_RS11705 -> Mixed, incl. DNA modification, and HxlR-like helix-turn-helix
MBOO_RS00980, MBOO_RS00985, MBOO_RS03730, MBOO_RS04355, Mboo_1029, MBOO_RS05380, MBOO_RS05385, MBOO_RS05390, MBOO_RS05395, MBOO_RS14080, MBOO_RS08970 -> Mixed, incl. DNA modification, and Schlafen, AlbA_2 domain
Mboo_1029, MBOO_RS05380, MBOO_RS05385, MBOO_RS05390, MBOO_RS05395 -> Endodeoxyribonuclease complex, and DNA methylation on adenine
MBOO_RS05105, MBOO_RS05110, MBOO_RS05120, MBOO_RS05640, MBOO_RS05645, MBOO_RS11705 -> HxlR-like helix-turn-helix, and Cation efflux family
sixA, MBOO_RS14110, MBOO_RS12895, MBOO_RS04025, Mboo_0773 -> Mixed, incl. Phosphoglycerate mutase family, and Isochorismatase-like
MBOO_RS05235, MBOO_RS05240, MBOO_RS05245, MBOO_RS05250, MBOO_RS05255 -> Mixed, incl. Neuronal acetylcholine receptor, and DNA methylation on adenine
MBOO_RS00470, MBOO_RS02370, MBOO_RS02375, MBOO_RS03360, MBOO_RS08425, hel308 -> Sm domain, and Peptidyl-proline modification
MBOO_RS05530, MBOO_RS05535, MBOO_RS05540, MBOO_RS05545, MBOO_RS05550, MBOO_RS05555 -> Mixed, incl. MMPL family, and Secretion
MBOO_RS00900, MBOO_RS01865, MBOO_RS01870, MBOO_RS01875, MBOO_RS02015, MBOO_RS02020, MBOO_RS02025, MBOO_RS04295, MBOO_RS04300, MBOO_RS04305, MBOO_RS04315, MBOO_RS04320, MBOO_RS04325, MBOO_RS14255, MBOO_RS07475, MBOO_RS13075, MBOO_RS07485, MBOO_RS10680, MBOO_RS10690, MBOO_RS10695, MBOO_RS10700, MBOO_RS10705, MBOO_RS11515, MBOO_RS11520, MBOO_RS11525, MBOO_RS12220, MBOO_RS12225, MBOO_RS12230 -> Mixed, incl. S-adenosylmethionine-dependent methyltransferase activity, and Zinc-ribbon domain
MBOO_RS01865, MBOO_RS01870, MBOO_RS01875, MBOO_RS04295, MBOO_RS04300, MBOO_RS04305, MBOO_RS04315, MBOO_RS04320, MBOO_RS04325, MBOO_RS12220, MBOO_RS12225, MBOO_RS12230 -> Mostly uncharacterized, incl. PIN domain, and FtsJ-like methyltransferase
MBOO_RS01865, MBOO_RS01870, MBOO_RS01875, MBOO_RS12220, MBOO_RS12225, MBOO_RS12230 -> Mixed, incl. PIN domain, and FtsJ-like methyltransferase
MBOO_RS04295, MBOO_RS04300, MBOO_RS04305, MBOO_RS04315, MBOO_RS04320, MBOO_RS04325 -> Mixed, incl. Thiamine-phosphate kinase activity, and Zinc-ribbon domain
MBOO_RS00900, MBOO_RS02015, MBOO_RS02020, MBOO_RS02025, MBOO_RS10680, MBOO_RS10690, MBOO_RS10695, MBOO_RS10700, MBOO_RS10705, MBOO_RS11515, MBOO_RS11520, MBOO_RS11525 -> Mixed, incl. Organelle envelope, and Zinc finger, DksA/TraR C4-type
MBOO_RS00900, MBOO_RS02015, MBOO_RS11515, MBOO_RS11520, MBOO_RS11525 -> Organelle envelope, and DNA methylase
MBOO_RS10680, MBOO_RS10690, MBOO_RS10695, MBOO_RS10700, MBOO_RS10705 -> Mixed, incl. Zinc finger, DksA/TraR C4-type, and Winged helix-turn-helix DNA-binding
MBOO_RS00585, MBOO_RS00595, MBOO_RS00605, MBOO_RS00610, MBOO_RS00615, ubiX, MBOO_RS00625, MBOO_RS00630, MBOO_RS00635, MBOO_RS00640, MBOO_RS01735, MBOO_RS01740, MBOO_RS02030, MBOO_RS12930, MBOO_RS02040, Mboo_0397, MBOO_RS05415, MBOO_RS05420, MBOO_RS05425, MBOO_RS05430, MBOO_RS07610, MBOO_RS07620, MBOO_RS09700, MBOO_RS09705, MBOO_RS09710, MBOO_RS09715 -> Mostly uncharacterized, incl. E-Z type HEAT repeats, and 4-hydroxyproline metabolic process
MBOO_RS00585, MBOO_RS00595, MBOO_RS00605, MBOO_RS00610, MBOO_RS00615, ubiX, MBOO_RS00625, MBOO_RS00630, MBOO_RS00635, MBOO_RS00640, MBOO_RS01735, MBOO_RS01740, MBOO_RS07610, MBOO_RS07620, MBOO_RS09700, MBOO_RS09705, MBOO_RS09710, MBOO_RS09715 -> Mixed, incl. E-Z type HEAT repeats, and 4-hydroxyproline metabolic process
MBOO_RS00585, MBOO_RS00595, MBOO_RS00605, MBOO_RS00610, MBOO_RS00615, ubiX, MBOO_RS00625, MBOO_RS00630, MBOO_RS00635, MBOO_RS07610 -> Mixed, incl. 4-hydroxyproline metabolic process, and Flavoprotein
ubiX, MBOO_RS00625, MBOO_RS00630, MBOO_RS00635, MBOO_RS07610 -> 4-hydroxyproline metabolic process, and Flavoprotein
MBOO_RS00640, MBOO_RS01735, MBOO_RS01740, MBOO_RS09700, MBOO_RS09705, MBOO_RS09710, MBOO_RS09715 -> Mixed, incl. E-Z type HEAT repeats, and Phosphate-starvation-induced PsiE-like
MBOO_RS02030, MBOO_RS12930, MBOO_RS02040, Mboo_0397, MBOO_RS05415, MBOO_RS05420, MBOO_RS05425, MBOO_RS05430 -> Mixed, incl. Thylakoid, and Secondary metabolic process
MBOO_RS02485, Mboo_0723, MBOO_RS03750, MBOO_RS03760, MBOO_RS04360, MBOO_RS04365, MBOO_RS04380, MBOO_RS04390, MBOO_RS04395, MBOO_RS04595, MBOO_RS04600, MBOO_RS04730, MBOO_RS04735, MBOO_RS04740, MBOO_RS06430, MBOO_RS06455, MBOO_RS14075, MBOO_RS08070, MBOO_RS08075, MBOO_RS08080, MBOO_RS08135, Mboo_1553, Mboo_1554, MBOO_RS08140, MBOO_RS13125, MBOO_RS08195, MBOO_RS11205, MBOO_RS11210, MBOO_RS11215, MBOO_RS11220 -> Mostly uncharacterized, incl. FMN binding, and Phosphate-starvation-induced PsiE-like
MBOO_RS02485, MBOO_RS04360, MBOO_RS04365, MBOO_RS04380, MBOO_RS04390, MBOO_RS04395, MBOO_RS04595, MBOO_RS04600, MBOO_RS04730, MBOO_RS04735, MBOO_RS04740, MBOO_RS14075, MBOO_RS13125, MBOO_RS08195 -> Mixed, incl. Flavodoxin/nitric oxide synthase, and Glutathione oxidoreductase activity
MBOO_RS02485, MBOO_RS04360, MBOO_RS04365, MBOO_RS04380, MBOO_RS04390, MBOO_RS04395 -> Mixed, incl. Glutathione oxidoreductase activity, and Ferredoxin thioredoxin reductase catalytic beta chain
MBOO_RS04595, MBOO_RS04600, MBOO_RS14075, MBOO_RS13125, MBOO_RS08195 -> Mixed, incl. Periplasmic sensor-like domain superfamily, and DsrEFH-like
MBOO_RS01535, MBOO_RS03150, MBOO_RS07860, MBOO_RS07915, MBOO_RS10595 -> Ribonuclease III family, and threonyl-tRNA aminoacylation
MBOO_RS06430, MBOO_RS06455, MBOO_RS08070, MBOO_RS08075, MBOO_RS08080, MBOO_RS08135, Mboo_1553, Mboo_1554, MBOO_RS08140, MBOO_RS11205, MBOO_RS11210, MBOO_RS11215, MBOO_RS11220 -> Mixed, incl. Phosphate-starvation-induced PsiE-like, and Peptidase family M50
MBOO_RS08070, MBOO_RS08075, MBOO_RS08080, MBOO_RS11205, MBOO_RS11210, MBOO_RS11215, MBOO_RS11220 -> Mixed, incl. Sulfur compound transport, and rRNA (pseudouridine) methyltransferase activity
MBOO_RS06430, MBOO_RS06455, MBOO_RS08135, Mboo_1553, Mboo_1554, MBOO_RS08140 -> Mixed, incl. Peptidase family M50, and Flavin reductase like domain
MBOO_RS01000, MBOO_RS01005, Mboo_0198, MBOO_RS02915, MBOO_RS02925, MBOO_RS02930, MBOO_RS05285, MBOO_RS06005 -> Mixed, incl. MarC family integral membrane protein, and Tetratricopeptide TPR-4
MBOO_RS08035, MBOO_RS08040, Mboo_1536, MBOO_RS08060, MBOO_RS09665, MBOO_RS09675 -> Mixed, incl. Flavin reductase like domain, and FMN binding
